Triacylglycerol biosynthesis in Strigamia maritima

Class: Glycerolipid metabolism. Proteins placed by automatic annotation (unreviewed entries).

Member: diacylglycerol O-acyltransferase (EC 2.3.1.20). Genes: SMAR000673 (T1IIH5)
  an acyl-CoA + a 1,2-diacyl-sn-glycerol = a triacyl-sn-glycerol + CoA [RHEA:10868]
Member: diacylglycerol O-acyltransferase (EC 2.3.1.20); long-chain-alcohol O-fatty-acyltransferase (EC 2.3.1.75). Genes: SMAR000056 (T1IGV4), SMAR000672 (T1IIH4), SMAR000674 (T1IIH6), SMAR003894 (T1IS33), SMAR004092 (T1ISL2), SMAR005900 (T1IXG7), SMAR006897 (T1J058), SMAR007129 (T1J0S2), SMAR009762 (T1J7V5), SMAR011359 (T1JC51), SMAR012861 (T1JG90)
  an acyl-CoA + a 1,2-diacyl-sn-glycerol = a triacyl-sn-glycerol + CoA [RHEA:10868]
  a long chain fatty alcohol + a fatty acyl-CoA = a long-chain alcohol wax ester + CoA [RHEA:38443]
